A KEGG organism pathway
Organism: Campylobacter cuniculorum (Prokaryotes > Bacteria > Campylobacterota > Campylobacter)
The steps and any description are KEGG's general ones. This genome's genes are matched to them by orthology.

Reactions
  alpha-Aminopropiononitrile => Alanine. alpha-Aminopropiononitrile + 2 H2O <=> Alanine + Ammonia (R03542, EC 3.5.5.1). Catalysed by nitrilase: CCUN_1661.
  gamma-Amino-gamma-cyanobutanoate => Glutamate. gamma-Amino-gamma-cyanobutanoate + 2 H2O <=> Glutamate + Ammonia (R01887, EC 3.5.5.1). Catalysed by nitrilase: CCUN_1661.
  L-Asparagine => L-Aspartate. L-Asparagine + H2O <=> L-Aspartate + Ammonia (R00485, EC 3.5.1.1). Catalysed by L-asparaginase: ansB (CCUN_1865).
  Glycine <=> L-Serine. 5,10-Methylenetetrahydrofolate + Glycine + H2O <=> Tetrahydrofolate + L-Serine (R00945, EC 2.1.2.1). Catalysed by glycine hydroxymethyltransferase: glyA (CCUN_0158).

The pathway described above: Cyanoamino acid metabolism - Campylobacter cuniculorum
KEGG pathway ccun00460
Class: Metabolism > Metabolism of other amino acids
